Organism: Methylophilus medardicus. Proteins placed by automatic annotation (unreviewed entries).

Sub-pathway: protoheme from protoporphyrin-IX
Step 1 of 1: protoporphyrin ferrochelatase (EC 4.98.1.1); coproporphyrin ferrochelatase (EC 4.99.1.9). Genes: hemH (FIU01_08210, A0A5B8CTA0)
  heme b + 2 H(+) = protoporphyrin IX + Fe(2+) [RHEA:22584]
  Fe-coproporphyrin III + 2 H(+) = coproporphyrin III + Fe(2+) [RHEA:49572]

Pathway: protoheme biosynthesis (porphyrin-containing compound metabolism) in Methylophilus medardicus.
